Pathway: Cysteine and methionine metabolism - Mycobacterium kokjensenii
KEGG pathway mkk00270
Organism: Mycobacterium kokjensenii (Prokaryotes > Bacteria > Actinomycetota > Mycolicibacter)
The steps and any description are KEGG's general ones. This genome's genes are matched to them by orthology.
Only part of this genome's gene assignments is listed here.
Class: Metabolism > Amino acid metabolism

## Cysteine biosynthesis, serine => cysteine (module M00021, complete in this genome)
1. L-Serine <=> O-Acetyl-L-serine. L-Serine + Acetyl-CoA <=> O-Acetyl-L-serine + CoA (R00586, EC 2.3.1.30). Catalysed by serine O-acetyltransferase: cysE (MU0083_003542).
2. O-Acetyl-L-serine + Hydrogen sulfide => L-Cysteine. O-Acetyl-L-serine + Hydrogen sulfide <=> L-Cysteine + Acetate (R00897, EC 2.5.1.47). Catalysed by cysteine synthase: cysK (MU0083_003541).

## Methionine degradation (module M00035, partly present)
1. L-Methionine => S-Adenosyl-L-methionine. Orthophosphate + Diphosphate + S-Adenosyl-L-methionine <=> ATP + L-Methionine + H2O (R00177, EC 2.5.1.6). Catalysed by S-adenosylmethionine synthetase: metK (MU0083_002152).
2. S-Adenosyl-L-methionine => S-Adenosyl-L-homocysteine. Reaction R04858.
3. S-Adenosyl-L-homocysteine => L-Homocysteine. S-Adenosyl-L-homocysteine + H2O <=> Adenosine + L-Homocysteine (R00192, EC 3.13.2.1). Catalysed by adenosylhomocysteinase: ahcY (MU0083_002772).
4. L-Serine + L-Homocysteine => L-Cystathionine. Reaction R01290.

## Further reactions
5'-Methylthioadenosine => S-Methyl-5-thio-D-ribose 1-phosphate. 5'-Methylthioadenosine + Orthophosphate <=> Adenine + S-Methyl-5-thio-D-ribose 1-phosphate (R01402, EC 2.4.2.28). Catalysed by purine-nucleoside/S-methyl-5'-thioadenosine phosphorylase / adenosine deaminase: pgeF (MU0083_001583).
L-Homoserine => O-Phospho-L-homoserine. ATP + L-Homoserine <=> ADP + O-Phospho-L-homoserine (R01771, EC 2.7.1.39). Catalysed by homoserine kinase: thrB (MU0083_001158).
L-Homocysteine => L-Methionine. 5-Methyltetrahydrofolate + L-Homocysteine <=> Tetrahydrofolate + L-Methionine (R00946, EC 2.1.1.13). Catalysed by 5-methyltetrahydrofolate--homocysteine methyltransferase: metH (MU0083_001653).
L-Homocysteine => L-Methionine. 5-Methyltetrahydropteroyltri-L-glutamate + L-Homocysteine <=> Tetrahydropteroyltri-L-glutamate + L-Methionine (R04405, EC 2.1.1.14). Catalysed by 5-methyltetrahydropteroyltriglutamate--homocysteine methyltransferase: metE (MU0083_001028).
L-Homocysteine => L-Methionine. S-Methyl-L-methionine + L-Homocysteine <=> 2 L-Methionine (R11063, EC 2.1.1.10). Catalysed by homocysteine S-methyltransferase: mmuM (MU0083_001283).
(S)-2-Aminobutanoate => gamma-L-Glutamyl-L-2-aminobutyrate. ATP + L-Glutamate + (S)-2-Aminobutanoate <=> ADP + Orthophosphate + gamma-L-Glutamyl-L-2-aminobutyrate (R10993, EC 6.3.2.2). Catalysed by glutamate---cysteine ligase: egtA (MU0083_003606).
Mercaptopyruvate => Pyruvate. Mercaptopyruvate + Thioredoxin <=> Hydrogen sulfide + Pyruvate + Thioredoxin disulfide (R03105, EC 2.8.1.2). Catalysed by thiosulfate/3-mercaptopyruvate sulfurtransferase: MU0083_003285.
O-Phospho-L-serine <=> 3-Phosphonooxypyruvate. O-Phospho-L-serine + 2-Oxoglutarate <=> 3-Phosphonooxypyruvate + L-Glutamate (R04173, EC 2.6.1.52). Catalysed by phosphoserine aminotransferase: serC (MU0083_000755).
3-Phosphonooxypyruvate <=> 3-Phospho-D-glycerate. 3-Phospho-D-glycerate + NAD+ <=> 3-Phosphonooxypyruvate + NADH + H+ (R01513, EC 1.1.1.95). Catalysed by D-3-phosphoglycerate dehydrogenase / 2-oxoglutarate reductase: serA (MU0083_002522).
O-Phospho-L-serine => L-Cysteine. O-Phospho-L-serine + Hydrogen sulfide <=> L-Cysteine + Orthophosphate (R07274, EC 2.5.1.47). Catalysed by cysteine synthase: cysK.

## Modules complete in this genome
Cysteine biosynthesis, serine => cysteine (M00021)
